L-threonine biosynthesis in Bifidobacterium canis

Class: Amino-acid biosynthesis. Proteins placed by automatic annotation (unreviewed entries).

Sub-pathway: L-threonine from L-aspartate
Step 1 of 5: aspartate kinase (EC 2.7.2.4). Genes: GSD1FS_0798 (A0A7K1J493), GSD1FS_0799 (A0A7K1J4A5)
  L-aspartate + ATP = 4-phospho-L-aspartate + ADP [RHEA:23776]
Step 2 of 5: aspartate-semialdehyde dehydrogenase (EC 1.2.1.11). Genes: asd (GSD1FS_0800, A0A7K1J4U6)
  L-aspartate 4-semialdehyde + phosphate + NADP(+) = 4-phospho-L-aspartate + NADPH + H(+) [RHEA:24284]
Step 3 of 5: homoserine dehydrogenase (EC 1.1.1.3). Genes: GSD1FS_1395 (A0A7K1J5V4)
  L-homoserine + NAD(+) = L-aspartate 4-semialdehyde + NADH + H(+) [RHEA:15757]
  L-homoserine + NADP(+) = L-aspartate 4-semialdehyde + NADPH + H(+) [RHEA:15761]
Step 4 of 5: homoserine kinase (EC 2.7.1.39). Genes: thrB (GSD1FS_1394, A0A7K1J5V0)
  L-homoserine + ATP = O-phospho-L-homoserine + ADP + H(+) [RHEA:13985]
